Organism: Mycolicibacterium doricum. Proteins placed by automatic annotation (unreviewed entries).

Other members. Genes: pafA (AWC01_12945, A0A1X1T4J5), prcB (AWC01_02165, A0A1X1TJX4), AWC01_02155 (A0A1X1TJX5), prcA (AWC01_02170, A0A1X1TK34), pup (AWC01_02160, A0A1X1TK61)

Pathway: proteasomal Pup-dependent pathway (protein degradation) in Mycolicibacterium doricum.
